glycine betaine biosynthesis III (plants)

Organism: Glycine max
Source: SoyCyc table of 20230103 (computationally predicted pathway/genome database)

Steps:
1. choline + dioxygen + 2 reduced ferredoxin [iron-sulfur] cluster + 2 H+ => betaine aldehyde hydrate + H2O + 2 oxidized ferredoxin [iron-sulfur] cluster (EC 1.14.15.7; RXN1F-357)
   enzyme: choline monooxygenase, encoded by Glyma.17G057700
2. betaine aldehyde hydrate <=> betaine aldehyde + H2O (RXN-6268; spontaneous)
3. betaine aldehyde + NAD+ + H2O => 2 H+ + glycine betaine + NADH (EC 1.2.1.8; BADH-RXN)
   enzyme: betaine aldehyde dehydrogenase, encoded by Glyma.11G164664, Glyma.05G033500, Glyma.06G186300

Genes (4): Glyma.17G057700, Glyma.11G164664, Glyma.05G033500, Glyma.06G186300

Identifier: PWY1F-353
Synonyms: glycine betaine biosynthesis
Pathway class: Betaine Biosynthesis
Linked pathways: choline -> choline biosynthesis I
Evidence in the reference record: computational

Summary (from the reference record of this pathway):
General background Glycine betaine (N,N,N-trimethylglycine) is a very efficient osmolyte found in a wide range of bacteria and plants, where it is accumulated at high cytoplasmic concentrations in response to osmotic stress, to act as an osmoprotectant. In addition to its osmoprotectant activity, glycine betaine is also a potent protectant against mutagenic compounds [PMID 12730887, 15802867] and radiation-induced damage [PMID 12841603]. Glycine betaine can either be taken up directly from the environment, or synthesized. A common biosynthesis pathway for glycine betaine is from choline, utilizing a two-step pathway with betaine aldehyde as intermediate. This pathway is conserved in bacteria and plants, but shows divergence in the enzymes involved. Gram-negative bacteria, Gram-positive bacteria and higher plants all use a betaine aldehyde dehydrogenase (EC 1.2.1.8) to catalyze the conversion of betaine aldehyde to glycine betaine. The choline-to-betaine aldehyde reaction, however, is divergent: Gram-negative bacteria such as E. coli, Pseudomonas aeruginosa, and Synorhizobium meliloti utilize a choline dehydrogenase (EC 1.1.99.1) (see glycine betaine biosynthesis I (Gram-negative bacteria)), Gram-positive bacteria, such as Bacillus subtilis, use an alcohol dehydrogenase (EC 1.1.1.1) (see glycine betaine biosynthesis II (Gram-positive bacteria)), while high plants use a choline monooxygenase (EC 1.14.15.7) (this pathway). Certain Gram-positive bacteria, such as Arthrobacter pascens and Arthrobacter globiformis, as well as the fungus Cylindrocarpon didymun, use yet another enzyme to catalyze this conversion: they use a soluble choline oxidase that catalyzes both steps (see choline degradation II). There exists at least one more variation for the synthesis of glycine betaine, which is found in several halotolerant bacteria. The pathway was found in Halorhodospira halochloris (previously known as Ectothiorhodospira halochloris) and several other organisms, which synthesize glycine betaine from glycine through a series of methylation reactions [PMID 10896953] (see glycine betaine biosynthesis IV (from glycine)). However, since methylation reactions are among the most energy-consuming processes in nature (the regeneration of one active methyl group of S-adenosylmethionine costs the cell 12 ATP equivalents), it is not surprising that this pathway is less common. About this pathway Glycine betain biosynthesis in plants differs from that in bacteria and animal. Plants convert choline to betaine aldehyde by the activity of choline monooxygenase, a Rieske type iron-sulfur-containing enzyme, whereas bacteria and animals catalyze this reaction utilizing either choline dehydrogenase or choline oxidase. The two enzymes of this pathway have been characterized in plants including spinach and sugar beet. Arabidopsis is generally considered a non-glycine betaine accumulating plant [PMID 12192001], yet data suggests the endogenous glycine betaine level can be induced by cold acclimation and water stress [PMID 11378169].
